iPN730 (YeastsModels): Reactions with no subsystem (part 2 of 2)
Organism: Lachancea kluyveri
273 reactions and 209 genes.

139. acyl carrier protein synthase, mitochondrial (rxn09532_m0)
   CoA + H2O → 2 H plus + Phosphopantetheine + Adenosine 3 5 bisphosphate  (mitochondria)
   Genes: PCCGCIGL_07108

140. C-3 sterol dehydrogenase (4-methylzymosterol) (rxn09626_c0)
   intermediate methylzymosterol I + NAD → intermediate methylzymosterol II + CO2 + H plus + NADH  (cytosol)
   Genes: PCCGCIGL_08045

141. sphingoid base phosphate phosphatase phytosphingosine 1 phosphate endoplasmic reticulum (rxn09579_r0)
   H2O + Phytosphingosine 1 phosphate → Phosphate + Phytosphingosine  (endoplasmic_Reticulum)
   Genes: PCCGCIGL_02003

142. Mannose-(inositol-P)2-ceramide, ceramide-3 (24C) phospholipase C (rxn13351_c0)
   H2O + 0.01 mannose inositol P2 ceramide ceramide 3 24C yeast specific → Ceramide 3 Phytosphingosine n C24 0OH + H plus + Mannose inositol P2  (cytosol)
   Genes: PCCGCIGL_01725

143. 1,3-beta-glucan synthase (rxn09400_c0), EC 2.4.1.34
   UDP_glucose → 1 3 beta Glucan + H plus + UDP  (cytosol)
   Genes: PCCGCIGL_04784 or PCCGCIGL_00997 or PCCGCIGL_01860 or PCCGCIGL_07018 or PCCGCIGL_00996 or PCCGCIGL_06758 or PCCGCIGL_02451 or PCCGCIGL_06759

144. Endo 1 3 beta glucan glucohydrase (rxn09611_c0), EC 3.2.1.39
   1 3 beta Glucan + H2O → D_Glucose  (cytosol)
   Genes: PCCGCIGL_06772

145. Glucokinase (rxn09502_c0)
   ATP + D_Glucose → ADP + beta D Glucose 6 phosphate + H plus  (cytosol)
   Genes: PCCGCIGL_01642

146. acetyl CoA acyltransferase hexadecanoyl CoA peroxisomal (rxn08767_z6), EC 2.3.1.16
   3 Oxostearoyl CoA + CoA → Acetyl_CoA + Palmitoyl_CoA  (peroxisome)
   Genes: PCCGCIGL_04444

147. carnitine O acetyltransferase reverse direction peroxisomal (rxn01726_z6), EC 2.3.1.7
   Acetyl_CoA + Carnitine → O_Acetylcarnitine + CoA  (peroxisome)
   Genes: PCCGCIGL_05750

148. mannose-inositol phosphorylceramide synthase (ceramide-2, 26C), yeast-specific (rxn09584_c0)
   GDP_mannose + 0.01 Inositol phosphorylceramide ceramide 2 26C yeast specific → GDP + H plus + 0.01 mannose inositol phosphorylceramide ceramide 2 26C yeast specific  (cytosol)
   Genes: PCCGCIGL_02175 or PCCGCIGL_07360

149. Mannose-inositol phosphorylceramide, ceramide-2 (26C) phospholipase C (rxn13356_c0)
   H2O + 0.01 mannose inositol phosphorylceramide ceramide 2 26C yeast specific → Ceramide 2 Phytosphingosine n C26 0 + H plus + mannose 1D myo Inositol 1 phosphate  (cytosol)
   Genes: PCCGCIGL_01725

150. inositol phosphorylceramide, ceramide-3 (24C) phospholipase C (rxn13330_c0)
   H2O + 0.01 Inositol phosphorylceramide ceramide 3 24C yeast specific → Ceramide 3 Phytosphingosine n C24 0OH + H plus + Inositol 1 phosphate  (cytosol)
   Genes: PCCGCIGL_01725

151. fatty acid CoA ligase tetradecenoate peroxisomal (rxn08451_z6), EC 6.2.1.3
   ATP + CoA + tetradecenoate ⇌ AMP + PPi + Tetradecenoyl_CoA  (peroxisome)
   Genes: PCCGCIGL_04700

152. fatty acid oxidation (double bonds on even num. carbon), peroxisomal (rxn09472_z6)
   6 CoA + 6 H2O + 6 NAD + NADPH + 6 O2 + Tetradecenoyl_CoA → 7 Acetyl_CoA + 6 H2O2 + 5 H plus + 6 NADH + NADP  (peroxisome)
   Genes: PCCGCIGL_00576 or PCCGCIGL_04444 or PCCGCIGL_00502 or PCCGCIGL_04586 or PCCGCIGL_04337

153. Fatty acid oxidation (double bond on odd num. carbon), peroxisomal (rxn09471_z6)
   6 CoA + 6 H2O + 6 NAD + 5 O2 + Tetradecenoyl_CoA → 7 Acetyl_CoA + 5 H2O2 + 6 H plus + 6 NADH  (peroxisome)
   Genes: PCCGCIGL_00576 or PCCGCIGL_04444 or PCCGCIGL_00502 or PCCGCIGL_04586

154. glucose 6 phosphate isomerase (rxn00558_c0), EC 5.3.1.9
   D glucose 6 phosphate ⇌ D fructose 6 phosphate  (cytosol)
   Genes: PCCGCIGL_07299

155. mannose 6 phosphate isomerase (rxn00559_c0), EC 5.3.1.8
   D mannose 6 phosphate ⇌ D fructose 6 phosphate  (cytosol)
   Genes: PCCGCIGL_04747

156. trans-aconitate 3-methyltransferase (rxn13218_c0)
   trans_Aconitate + S Adenosyl L methionine → E 3 carboxyl 2 pentenedioate 5 methyl ester + S Adenosyl homocysteine  (cytosol)
   Genes: PCCGCIGL_07771

157. g-glutamyltransferase (rxn09521_c0)
   L_Alanine + GSH → Cys_Gly + 5 L Glutamyl L alanine  (cytosol)
   Genes: PCCGCIGL_00475

158. mevalonate kinase (utp) (rxn09614_c0)
   Mevalonic_acid + UTP → 5_phosphomevalonate + H plus + UDP  (cytosol)
   Genes: PCCGCIGL_07032

159. CoA hydrolase peroxisomal (rxn09532_z6)
   CoA + H2O → 2 H plus + Phosphopantetheine + Adenosine 3 5 bisphosphate  (peroxisome)
   Genes: PCCGCIGL_07586

160. Ceramide-2 synthase (26C) (rxn09602_c0)
   Hexacosanoyl_CoA + Phytosphingosine → Ceramide 2 Phytosphingosine n C26 0 + CoA + H plus  (cytosol)
   Genes: PCCGCIGL_03627

161. histidinol dehydrogenase (rxn00859_c0), EC 1.1.1.23
   H2O + L_Histidinol + 2 NAD → 3 H plus + L_Histidine + 2 NADH  (cytosol)
   Genes: PCCGCIGL_01664

162. mannose-inositol phosphorylceramide synthase (ceramide-2, 24C), yeast-specific (rxn09585_c0)
   GDP_mannose + 0.01 Inositol phosphorylceramide ceramide 2 24C yeast specific → GDP + H plus + 0.01 mannose inositol phosphorylceramide ceramide 2 24C yeast specific  (cytosol)
   Genes: PCCGCIGL_02175 or PCCGCIGL_07360

163. Mannose-inositol phosphorylceramide, ceramide-2 (24C) phospholipase C (rxn13355_c0)
   H2O + 0.01 mannose inositol phosphorylceramide ceramide 2 24C yeast specific → Ceramide 2 Phytosphingosine n C24 0 + H plus + mannose 1D myo Inositol 1 phosphate  (cytosol)
   Genes: PCCGCIGL_01725

164. carnitine O aceyltransferase mitochondrial (rxn01726_m0), EC 2.3.1.7
   O_Acetylcarnitine + CoA ⇌ Acetyl_CoA + Carnitine  (mitochondria)
   Genes: PCCGCIGL_05750

165. Endopolygalacturonase (extracellular) (rxn13253_e0)
   H2O + Pectin → D_Galacturonate  (extra_organism)
   Genes: PCCGCIGL_00750

166. Fatty acid oxidation (double bond on even num. carbon), peroxisomal (rxn09468_z6)
   8 CoA + 8 H2O + 8 NAD + NADPH + 8 O2 + Octadecenoyl_CoA → 9 Acetyl_CoA + 8 H2O2 + 7 H plus + 8 NADH + NADP  (peroxisome)
   Genes: PCCGCIGL_00576 or PCCGCIGL_04444 or PCCGCIGL_00502 or PCCGCIGL_04586 or PCCGCIGL_04337

167. Cytochrome c peroxidase mitochondrial (rxn00014_m0), EC 1.11.1.5
   2 Cytochrome c2 plus + H2O2 ⇌ 2 Cytochrome c3 plus + 2 H2O  (mitochondria)
   Genes: PCCGCIGL_01964 or PCCGCIGL_03244

168. episterol ester hydrolase yeast specific extracellular (rxn13255_e0)
   0.01 episterol ester yeast specific + H2O → 0.01 Episterol + H plus + 0.02 Palmitate + 0.655 hexadecenoate + 0.01 hexacosanoate + 0.03 Octadecanoate (n-C18:0) + 0.27 octadecenoate + 0.015 Myristic_acid  (extra_organism)
   Genes: PCCGCIGL_06265

169. succinate dehydrogenase (ubiquinone-6), mitochondrial (rxn09522_m0)
   FADH2 + Ubiquinone_6 ⇌ FAD + Ubiquinol_6  (mitochondria)
   Genes: PCCGCIGL_03758 or PCCGCIGL_07546 or PCCGCIGL_06177 or PCCGCIGL_08263

170. peroxisomal acyl CoA thioesterase (rxn08441_z6), EC 3.1.2.2
   H2O + Myristoyl_CoA → CoA + H plus + Myristic_acid  (peroxisome)
   Genes: PCCGCIGL_06376

171. Fatty acid oxidation (double bonds on odd num. carbon), peroxisomal (rxn09464_z6)
   8 CoA + 8 H2O + 8 NAD + 6 O2 + Octadecynoyl_CoA → 9 Acetyl_CoA + 6 H2O2 + 8 H plus + 8 NADH  (peroxisome)
   Genes: PCCGCIGL_00576 or PCCGCIGL_04444 or PCCGCIGL_00502 or PCCGCIGL_04586

172. Mannose-(inositol-P)2-ceramide, ceramide-2 (26C) phospholipase C (rxn13350_c0)
   H2O + 0.01 mannose inositol P2 ceramide ceramide 2 26C yeast specific → Ceramide 2 Phytosphingosine n C26 0 + H plus + Mannose inositol P2  (cytosol)
   Genes: PCCGCIGL_01725

173. episterol ester hydrolase, yeast-specific (rxn13255_c0)
   0.01 episterol ester yeast specific + H2O → 0.01 Episterol + H plus + 0.02 Palmitate + 0.655 hexadecenoate + 0.01 hexacosanoate + 0.03 Octadecanoate (n-C18:0) + 0.27 octadecenoate + 0.015 Myristic_acid  (cytosol)
   Genes: PCCGCIGL_03756

174. Exo-1,3-beta-glucan glucohydrase, extracellular (rxn09611_e0), EC 3.2.1.39
   1 3 beta Glucan + H2O → D_Glucose  (extra_organism)
   Genes: PCCGCIGL_00468 or PCCGCIGL_05908

175. carnitine O acetyltransferase (rxn01726_c0), EC 2.3.1.7
   Acetyl_CoA + Carnitine → O_Acetylcarnitine + CoA  (cytosol)
   Genes: PCCGCIGL_05380 or PCCGCIGL_02092

176. mannose-inositol phosphorylceramide synthase (ceramide-3, 26C), yeast-specific (rxn09582_c0)
   GDP_mannose + 0.01 Inositol phosphorylceramide ceramide 3 26C yeast specific → GDP + H plus + 0.01 mannose inositol phosphorylceramide ceramide 3 26C  (cytosol)
   Genes: PCCGCIGL_02175 or PCCGCIGL_07360

177. Mannose-inositol phosphorylceramide, ceramide-3 (26C) phospholipase C (rxn13358_c0)
   H2O + 0.01 mannose inositol phosphorylceramide ceramide 3 26C → Ceramide 3 Phytosphingosine n C26 0OH + H plus + mannose 1D myo Inositol 1 phosphate  (cytosol)
   Genes: PCCGCIGL_01725

178. Peptide alpha N acetyltransferase (rxn05792_c0), EC 2.3.1.88
   Acetyl_CoA + Peptide → Nalpha_Acetylpeptide + CoA + H plus  (cytosol)
   Genes: PCCGCIGL_02156 or PCCGCIGL_07962

179. polyamine oxidase (rxn09878_c0), EC 1.5.3.11
   N1_Acetylspermidine + H2O + O2 → 3_Aminopropanal + N_Acetylputrescine + H2O2  (cytosol)
   Genes: PCCGCIGL_03340

180. 3-Isopropylmalate 3-methyltransferase (rxn13200_c0)
   3_Isopropylmalate + S Adenosyl L methionine → 3 isopropylmalate methyl ester + S Adenosyl homocysteine  (cytosol)
   Genes: PCCGCIGL_07771

181. thiamin diphosphatase, extracellular (rxn09632_e0)
   2 H2O + TPP → H plus + 2 Phosphate + Thiamin  (extra_organism)
   Genes: PCCGCIGL_06529

182. Ceramide-1 synthase (24C) (rxn30358_c0)
   tetracosanoyl-CoA (n-C24:0CoA) + Sphinganine → Ceramide 1 Sphinganine n C24 0 + CoA + H plus  (cytosol)
   Genes: PCCGCIGL_03627

183. Lysyl-tRNA synthetase (rxn08857_c0), EC 6.1.1.6
   ATP + L_Lysine + tRNALys → AMP + L Lysine tRNA Lys + PPi  (cytosol)
   Genes: PCCGCIGL_02705

184. glycogen (starch) synthase (rxn09397_c0), EC 2.4.1.11
   H2O + UDP_glucose → Amylose + H plus + UDP  (cytosol)
   Genes: PCCGCIGL_01995 or PCCGCIGL_02987

185. 1,4-alpha-glucan branching enzyme (rxn09399_c0), EC 2.4.1.18
   Amylose → Glycogen + H2O  (cytosol)
   Genes: PCCGCIGL_03170

186. glycogen phosphorylase (rxn13299_c0), EC 2.4.1.1
   Glycogen + Phosphate → Glucose 1 phosphate  (cytosol)
   Genes: PCCGCIGL_04598

187. glucan 1,4-alpha-glucosidase (rxn13297_c0)
   Glycogen + H2O → D_Glucose  (cytosol)
   Genes: PCCGCIGL_05417

188. aconitase mitochondrial (rxn05745_m0)
   2_Methylcitrate ⇌ Methylisocitrate  (mitochondria)
   Genes: PCCGCIGL_00912

189. Glycolipid 1,2-alpha-D-mannosyltransferase, Golgi apparatus (rxn09509_g0)
   GDP_mannose + alpha D mannosyl2 beta D mannosyl diacetylchitobiosyldiphosphodolichol → GDP + H plus + alpha D mannosyl3 beta D mannosyl diacetylchitodiphosphodolichol  (Golgi_Apparatus)
   Genes: PCCGCIGL_03960 or PCCGCIGL_04132 or PCCGCIGL_01991 or PCCGCIGL_07374 or PCCGCIGL_07308 or PCCGCIGL_07341

190. phosphatidylserine decarboxylase yeast specific Golgi (rxn05273_g0)
   H plus + 0.01 ps_BS → CO2 + 0.01 Phosphatidylethanolamine  (Golgi_Apparatus)
   Genes: PCCGCIGL_06308

191. Glycolipid 1,2-alpha-D-mannosyltransferase, Golgi apparatus (rxn09508_g0)
   GDP_mannose + alpha D mannosyl3 beta D mannosyl diacetylchitodiphosphodolichol → GDP + H plus + alpha D Mannosyl4 beta D mannosyl diacetylchitobiosyldiphosphodolichol  (Golgi_Apparatus)
   Genes: PCCGCIGL_03960 or PCCGCIGL_04132 or PCCGCIGL_01991 or PCCGCIGL_07374 or PCCGCIGL_07308 or PCCGCIGL_07341

192. lipid phosphate phosphatase, yeast-specific (rxn09546_c0)
   0.01 diacylglycerol_pyrophosphate + H2O → H plus + 0.01 Phosphatidate yeast specific + Phosphate  (cytosol)
   Genes: PCCGCIGL_01689 or PCCGCIGL_06117

193. hydrogen peroxide reductase thioredoxin peroxisomal (rxn09296_z6), EC 1.11.1.-
   H2O2 + Reduced thioredoxin ⇌ 2 H2O + Oxidized thioredoxin  (peroxisome)
   Genes: PCCGCIGL_06388 or PCCGCIGL_07679

194. Thioredoxin nuclear irreversible (rxn09296_z5), EC 1.11.1.-
   H2O2 + Reduced thioredoxin → 2 H2O + Oxidized thioredoxin  (nucleus)
   Genes: PCCGCIGL_06388 or PCCGCIGL_04779

195. mannose-inositol phosphorylceramide synthase (ceramide-1, 26C), yeast-specific (rxn09586_c0)
   GDP_mannose + 0.01 Inositol phosphorylceramide ceramide 1 26C yeast specific → GDP + H plus + 0.01 mannose inositol phosphorylceramide ceramide 1 26C yeast specific  (cytosol)
   Genes: PCCGCIGL_02175 or PCCGCIGL_07360

196. Mannose-inositol phosphorylceramide, ceramide-1 (26C) phospholipase C (rxn13354_c0)
   H2O + 0.01 mannose inositol phosphorylceramide ceramide 1 26C yeast specific → Ceramide 1 Sphinganine n C26 0 + H plus + mannose 1D myo Inositol 1 phosphate  (cytosol)
   Genes: PCCGCIGL_01725

197. mannose-inositiol phophorylceramide synthase (ceramide-1, 24C), yeast-specific (rxn09587_c0)
   GDP_mannose + 0.01 Inositol phosphorylceramide ceramide 1 24C yeast specific → GDP + H plus + 0.01 mannose inositol phosphorylceramide ceramide 1 24C yeast specific  (cytosol)
   Genes: PCCGCIGL_02175 or PCCGCIGL_07360

198. 3',5'-cyclic-nucleotide phosphodiesterase (rxn09559_c0)
   3 5 Cyclic CMP + H2O → CMP + H plus  (cytosol)
   Genes: PCCGCIGL_03394

199. Fatty acid oxidation (double bond on odd num. carbon), peroxisomal (rxn09467_z6)
   8 CoA + 8 H2O + 8 NAD + 7 O2 + Octadecenoyl_CoA → 9 Acetyl_CoA + 7 H2O2 + 8 H plus + 8 NADH  (peroxisome)
   Genes: PCCGCIGL_00576 or PCCGCIGL_04444 or PCCGCIGL_00502 or PCCGCIGL_04586

200. Lysyl tRNA synthetase mitochondrial (rxn08857_m0), EC 6.1.1.6
   ATP + L_Lysine + tRNALys → AMP + L Lysine tRNA Lys + PPi  (mitochondria)
   Genes: PCCGCIGL_04075

201. Phosphofructokinase (rxn30050_c0), EC 2.7.1.11
   ATP + D Tagatose 6 phosphate → ADP + D-Tagatose 1,6-biphosphate + H plus  (cytosol)
   Genes: PCCGCIGL_00133 or PCCGCIGL_06872

202. Fructose 2 6 bisphosphate 2 phosphatase (rxn00550_c0), EC 3.1.3.46
   D Fructose 2 6 bisphosphate + H2O → D fructose 6 phosphate + Phosphate  (cytosol)
   Genes: PCCGCIGL_01962

203. 3',5'-cyclic-nucleotide phosphodiesterase (rxn09560_c0)
   3 5 Cyclic IMP + H2O → H plus + IMP  (cytosol)
   Genes: PCCGCIGL_03394

204. hydrogen peroxide reductase thioredoxin mitochondrial (rxn09296_m0), EC 1.11.1.-
   H2O2 + Reduced thioredoxin ⇌ 2 H2O + Oxidized thioredoxin  (mitochondria)
   Genes: PCCGCIGL_00057 or PCCGCIGL_05186

205. fecosterol ester hydrolase yeast specific extracellular (rxn13288_e0)
   0.01 fecosterol ester yeast specific + H2O → 0.01 Fecosterol + H plus + 0.02 Palmitate + 0.655 hexadecenoate + 0.01 hexacosanoate + 0.03 Octadecanoate (n-C18:0) + 0.27 octadecenoate + 0.015 Myristic_acid  (extra_organism)
   Genes: PCCGCIGL_06265

206. mevalonate kinase (ctp) (rxn09616_c0)
   CTP + Mevalonic_acid → 5_phosphomevalonate + CDP + H plus  (cytosol)
   Genes: PCCGCIGL_07032

207. fecosterol ester hydrolase, yeast-specific (rxn13288_c0)
   0.01 fecosterol ester yeast specific + H2O → 0.01 Fecosterol + H plus + 0.02 Palmitate + 0.655 hexadecenoate + 0.01 hexacosanoate + 0.03 Octadecanoate (n-C18:0) + 0.27 octadecenoate + 0.015 Myristic_acid  (cytosol)
   Genes: PCCGCIGL_03756

208. 2,3-diketo-5-methylthio-1-phosphopentane degradation reaction (rxn10075_c0)
   2 3 diketo5 methylthio 1 phosphopentane + 3 H2O → 4 methylthio 2 oxobutyrate + Formate + 6 H plus + Phosphate  (cytosol)
   Genes: PCCGCIGL_04789 or PCCGCIGL_03242

209. Mannose-(inositol-P)2-ceramide, ceramide-2 (24C) phospholipase C (rxn13349_c0)
   H2O + 0.01 mannose inositol P2 ceramide ceramide 2 24C yeast specific → Ceramide 2 Phytosphingosine n C24 0 + H plus + Mannose inositol P2  (cytosol)
   Genes: PCCGCIGL_01725

210. Ceramide-2 synthase (24C) (rxn39072_c0)
   tetracosanoyl-CoA (n-C24:0CoA) + Phytosphingosine → Ceramide 2 Phytosphingosine n C24 0 + CoA + H plus  (cytosol)
   Genes: PCCGCIGL_03627

211. myo Inositol 1 phosphate synthase (rxn00609_c0)
   D glucose 6 phosphate → Inositol 1 phosphate  (cytosol)
   Genes: PCCGCIGL_04490

212. zymosterol ester hydrolase, yeast-specific (rxn13417_c0)
   H2O + 0.01 zymosterol ester yeast specific → H plus + 0.02 Palmitate + 0.655 hexadecenoate + 0.01 hexacosanoate + 0.03 Octadecanoate (n-C18:0) + 0.27 octadecenoate + 0.015 Myristic_acid + 0.01 Zymosterol  (cytosol)
   Genes: PCCGCIGL_03756

213. zymosterol ester hydrolase yeast specific extracellular (rxn13417_e0)
   H2O + 0.01 zymosterol ester yeast specific → H plus + 0.02 Palmitate + 0.655 hexadecenoate + 0.01 hexacosanoate + 0.03 Octadecanoate (n-C18:0) + 0.27 octadecenoate + 0.015 Myristic_acid + 0.01 Zymosterol  (extra_organism)
   Genes: PCCGCIGL_06265

214. lanosterol ester hydrolase, yeast-specific (rxn13336_c0)
   H2O + 0.01 lanosterol ester yeast specific → H plus + 0.02 Palmitate + 0.655 hexadecenoate + 0.01 hexacosanoate + 0.01 Lanosterol + 0.03 Octadecanoate (n-C18:0) + 0.27 octadecenoate + 0.015 Myristic_acid  (cytosol)
   Genes: PCCGCIGL_03756

215. lanosterol ester hydrolase yeast specific extracellular (rxn13336_e0)
   H2O + 0.01 lanosterol ester yeast specific → H plus + 0.02 Palmitate + 0.655 hexadecenoate + 0.01 hexacosanoate + 0.01 Lanosterol + 0.03 Octadecanoate (n-C18:0) + 0.27 octadecenoate + 0.015 Myristic_acid  (extra_organism)
   Genes: PCCGCIGL_06265

216. ergosterol ester hydrolase yeast specific extracellular (rxn13258_e0)
   0.01 ergosterol_ester + H2O → 0.01 Ergosterol + H plus + 0.02 Palmitate + 0.655 hexadecenoate + 0.01 hexacosanoate + 0.03 Octadecanoate (n-C18:0) + 0.27 octadecenoate + 0.015 Myristic_acid  (extra_organism)
   Genes: PCCGCIGL_06265

217. hydrogen peroxide reductase (thioredoxin) (rxn09296_c0), EC 1.11.1.-
   H2O2 + Reduced thioredoxin → 2 H2O + Oxidized thioredoxin  (cytosol)
   Genes: PCCGCIGL_06388

218. hexokinase D fructoseATP (rxn00547_c0), EC 2.7.1.1, 2.7.1.4
   ATP + D_Fructose → ADP + D fructose 6 phosphate + H plus  (cytosol)
   Genes: PCCGCIGL_04495

219. adentylate kinase (GTP) (rxn08066_c0)
   AMP + GTP ⇌ ADP + GDP  (cytosol)
   Genes: PCCGCIGL_07464

220. Mannose-(inositol-P)2-ceramide, ceramide-1 (26C) phospholipase C (rxn13348_c0)
   H2O + 0.01 mannose inositol P2 ceramide ceramide 1 26C yeast specific → Ceramide 1 Sphinganine n C26 0 + H plus + Mannose inositol P2  (cytosol)
   Genes: PCCGCIGL_01725

221. ribokinase (rxn30058_c0), EC 2.7.1.15
   ATP + D_Ribose → ADP + alpha-D-Ribose 5-phosphate + H plus  (cytosol)
   Genes: PCCGCIGL_01858

222. Fatty acid oxidation (double bonds on even num. carbon), peroxisomal (rxn09466_z6)
   8 CoA + 8 H2O + 8 NAD + 2 NADPH + 8 O2 + Octadecynoyl_CoA → 9 Acetyl_CoA + 8 H2O2 + 6 H plus + 8 NADH + 2 NADP  (peroxisome)
   Genes: PCCGCIGL_00576 or PCCGCIGL_04444 or PCCGCIGL_00502 or PCCGCIGL_04586 or PCCGCIGL_04337

223. Dihydroneopterin monophosphate dephosphorylase (rxn30013_c0)
   Dihydroneopterin monophosphate + H2O → Dihydroneopterin + Phosphate  (cytosol)
   Genes: PCCGCIGL_03881

224. phosphatidylserine decarboxylase yeast specific vacuolar (rxn30425_z7)
   0.01 ps_BS + H plus → CO2 + 0.01 psetha_BS  (vacuole)
   Genes: PCCGCIGL_06308

225. 2-hexaprenyl-3-methyl-6-methoxy-1,4-benzoquinone monooxygenase, mitochondrial (rxn13187_m0)
   2 Hexaprenyl 3 methyl 6 methoxy 1 4 benzoquinone + 0.5 O2 → 2 Hexaprenyl 3 methyl 5 hydroxy 6 methoxy 1 4 benzoquinone  (mitochondria)
   Genes: PCCGCIGL_01787 or PCCGCIGL_00404 or PCCGCIGL_07505 or PCCGCIGL_05133 or PCCGCIGL_05655 or PCCGCIGL_02234 or PCCGCIGL_02619

226. adentylate kinase (GTP) (rxn08066_m0)
   AMP + GTP ⇌ ADP + GDP  (mitochondria)
   Genes: PCCGCIGL_07777

227. inositol phosphorylceramide, ceramide-1 (26C) phospholipase C (rxn13327_c0)
   H2O + 0.01 Inositol phosphorylceramide ceramide 1 26C yeast specific → Ceramide 1 Sphinganine n C26 0 + H plus + Inositol 1 phosphate  (cytosol)
   Genes: PCCGCIGL_01725

228. inositol phosphorylceramide, ceramide-2 (24C) phospholipase C (rxn13328_c0)
   H2O + 0.01 Inositol phosphorylceramide ceramide 2 24C yeast specific → Ceramide 2 Phytosphingosine n C24 0 + H plus + Inositol 1 phosphate  (cytosol)
   Genes: PCCGCIGL_01725

229. 5'-methylthioadenosine phosphorylase (rxn30079_c0)
   5_Methylthioadenosine + Phosphate → Adenine + 5-Methylthio-5-deoxy-D-ribose 1-phosphate  (cytosol)
   Genes: PCCGCIGL_06260

230. Ceramide-1 synthase (26C) (rxn09606_c0)
   Hexacosanoyl_CoA + Sphinganine → Ceramide 1 Sphinganine n C26 0 + CoA + H plus  (cytosol)
   Genes: PCCGCIGL_03627

231. D arabinose 1 dehydrogenase NADP (rxn01150_c0), EC 1.1.1.117
   D_Arabinose + NADP → D Arabinono 1 4 lactone + H plus + NADPH  (cytosol)
   Genes: PCCGCIGL_02245

232. D arabinono 1 4 lactone oxidase (rxn01960_c0)
   D Arabinono 1 4 lactone + O2 → D erythro Ascorbate + H2O2  (cytosol)
   Genes: PCCGCIGL_02569

233. inositol phosphorylceramide, ceramide-3 (26C) phospholipase C (rxn13331_c0)
   H2O + 0.01 Inositol phosphorylceramide ceramide 3 26C yeast specific → Ceramide 3 Phytosphingosine n C26 0OH + H plus + Inositol 1 phosphate  (cytosol)
   Genes: PCCGCIGL_01725

234. 1,6-beta-glucan synthase (rxn13184_c0)
   UDP_glucose → 1 6 beta D Glucan + H plus + UDP  (cytosol)
   Genes: PCCGCIGL_04603

235. trans pentaprenyltranstransferase mitochondrial (rxn03892_m0), EC 2.5.1.-, 2.5.1.33
   Isopentenyldiphosphate + All trans Pentaprenyl diphosphate C25H41O7P2 → all trans Hexaprenyl diphosphate + PPi  (mitochondria)
   Genes: PCCGCIGL_02344

236. Heme O monooxygenase, mitochondrial (rxn13311_m0)
   Heme O + NADH + O2 → H2O + Heme A C49H55FeN4O6 + NAD  (mitochondria)
   Genes: PCCGCIGL_00153 or PCCGCIGL_05660 or PCCGCIGL_07851

237. sirohydrochlorin dehydrogenase (rxn13395_c0)
   NADP + Precorrin_2 → H plus + NADPH + Sirohydrochlorin  (cytosol)
   Genes: PCCGCIGL_00447

238. adentylate kinase ITP mitochondrial (rxn08067_m0)
   AMP + ITP ⇌ ADP + IDP  (mitochondria)
   Genes: PCCGCIGL_07777

239. aconitase (rxn00973_c0), EC 4.2.1.3
   Citrate ⇌ Isocitrate  (cytosol)
   Genes: PCCGCIGL_08127

240. D1-pyrroline-5-carboxylate dehydrogenase, mitochondrial (rxn09487_m0)
   L Glutamate5 semialdehyde + H2O + NADP → L_Glutamate + 2 H plus + NADPH  (mitochondria)
   Genes: PCCGCIGL_06099

241. ornithine transacetylase irreversible mitochondrial (rxn30081_m0)
   N_Acetylornithine + L_Glutamate → N Acetyl L glutamate + 2,5-Diaminopentanoate  (mitochondria)
   Genes: PCCGCIGL_06627

242. ATP diphosphohydrolase (rxn00061_c0), EC 3.6.1.5
   ATP + 2 H2O → AMP + 2 H plus + 2 Phosphate  (cytosol)
   Genes: PCCGCIGL_04744

243. 3',5'-cyclic-nucleotide phosphodiesterase (rxn09561_c0)
   3 5 Cyclic dAMP + H2O → dAMP + H plus  (cytosol)
   Genes: PCCGCIGL_03394

244. sphingolipid long chain base kinase (phytosphingosine) (rxn09578_c0)
   ATP + Phytosphingosine → ADP + H plus + Phytosphingosine 1 phosphate  (cytosol)
   Genes: PCCGCIGL_03616 or PCCGCIGL_03616

245. phytosphingosine phosphate lyase (rxn09581_c0)
   Phytosphingosine 1 phosphate → 2 Hydroxy hexadecanal + Phosphoethanolamine  (cytosol)
   Genes: PCCGCIGL_06096

246. GTP diphosphohydrolase (rxn10791_c0)
   GTP + 2 H2O → GMP + 2 H plus + 2 Phosphate  (cytosol)
   Genes: PCCGCIGL_04744

247. guanylate kinase (GMP:dATP) (rxn09562_c0)
   dATP + GMP ⇌ dADP + GDP  (cytosol)
   Genes: PCCGCIGL_05837

248. inositol phosphorylceramide, ceramide-2 (26C) phospholipase C (rxn13329_c0)
   H2O + 0.01 Inositol phosphorylceramide ceramide 2 26C yeast specific → Ceramide 2 Phytosphingosine n C26 0 + H plus + Inositol 1 phosphate  (cytosol)
   Genes: PCCGCIGL_01725

249. glucan 1 4 alpha glucosidase vacuole (rxn13297_z7)
   Glycogen + H2O → D_Glucose  (vacuole)
   Genes: PCCGCIGL_03994

250. Fatty acid oxidation (double bond on even and odd num. carbon), peroxisomal (rxn09465_z6)
   8 CoA + 8 H2O + 8 NAD + NADPH + 7 O2 + Octadecynoyl_CoA → 9 Acetyl_CoA + 7 H2O2 + 7 H plus + 8 NADH + NADP  (peroxisome)
   Genes: PCCGCIGL_00576 or PCCGCIGL_04444 or PCCGCIGL_00502 or PCCGCIGL_04586 or PCCGCIGL_04337

251. glycogen synthase (UDPGlc) (rxn13300_c0)
   UDP_glucose → Glycogen + H plus + UDP  (cytosol)
   Genes: PCCGCIGL_01995 or PCCGCIGL_02987

252. Aconitate hydratase (rxn00973_m0), EC 4.2.1.3
   Citrate ⇌ Isocitrate  (mitochondria)
   Genes: PCCGCIGL_01851 or PCCGCIGL_08127

253. mevalonate kinase (gtp) (rxn09615_c0)
   GTP + Mevalonic_acid → 5_phosphomevalonate + GDP + H plus  (cytosol)
   Genes: PCCGCIGL_07032

254. Mannose-(inositol-P)2-ceramide, ceramide-1 (24C) phospholipase C (rxn13347_c0)
   H2O + 0.01 mannose inositol P2 ceramide ceramide 1 24C yeast specific → Ceramide 1 Sphinganine n C24 0 + H plus + Mannose inositol P2  (cytosol)
   Genes: PCCGCIGL_01725

255. fatty acid CoA ligase hexadecenoate peroxisomal (rxn08453_z6), EC 6.2.1.3
   ATP + CoA + hexadecenoate ⇌ AMP + Hexadecenoyl_CoA + PPi  (peroxisome)
   Genes: PCCGCIGL_04700

256. Fatty acid oxidation (double bond on even num. carbon), peroxisomal (rxn09470_z6)
   7 CoA + 7 H2O + Hexadecenoyl_CoA + 7 NAD + NADPH + 7 O2 → 8 Acetyl_CoA + 7 H2O2 + 6 H plus + 7 NADH + NADP  (peroxisome)
   Genes: PCCGCIGL_00576 or PCCGCIGL_04444 or PCCGCIGL_00502 or PCCGCIGL_04586 or PCCGCIGL_04337

257. Fatty acid oxidation (double bond on odd num. carbon), peroxisomal (rxn09469_z6)
   7 CoA + 7 H2O + Hexadecenoyl_CoA + 7 NAD + 6 O2 → 8 Acetyl_CoA + 6 H2O2 + 7 H plus + 7 NADH  (peroxisome)
   Genes: PCCGCIGL_00576 or PCCGCIGL_04444 or PCCGCIGL_00502 or PCCGCIGL_04586

258. URC6URC1 (URC6)
   Uracil ⇌ 3-Hydroxypropionate + Ribosylurea  (cytosol)

259. 1-phosphatidylinositol-4,5-bisphosphate phosphodiesterase, yeast-specific (rxn09540_c0)
   H2O + 0.01 Phosphatidylinositol 4 5 bisphosphate → 0.01 1 2 Diacylglycerol yeast specific + H plus + Ins1 4 5P3  (cytosol)
   Genes: PCCGCIGL_03531

260. fatty acid oxidation (octanoyl-CoA), peroxisomal (rxn09462_z6)
   3 CoA + 3 H2O + 3 NAD + 3 O2 + Octanoyl_CoA → 4 Acetyl_CoA + 3 H2O2 + 3 H plus + 3 NADH  (peroxisome)
   Genes: PCCGCIGL_00576 or PCCGCIGL_04444 or PCCGCIGL_04586

261. phosphatidylinositol-3-phosphate 5-kinase, yeast-specfic (rxn13379_c0)
   ATP + 0.01 phosphatidyl 1D myo 3 inositol yeast specific → ADP + H plus + 0.01 1 Phosphatidyl 1D myo inositol 3 5 bisphosphate  (cytosol)
   Genes: PCCGCIGL_03098

262. 1-phosphatidylinositol-3,5-bisphosphate 5-phosphatase, yeast-specific (rxn13378_c0)
   H2O + 0.01 1 Phosphatidyl 1D myo inositol 3 5 bisphosphate → Phosphate + 0.01 phosphatidyl 1D myo 3 inositol yeast specific  (cytosol)
   Genes: PCCGCIGL_04153 or PCCGCIGL_00658

263. 1-phosphatidylinositol-4,5-bisphosphate 5-phosphatase, yeast-specific (rxn13380_c0)
   H2O + 0.01 Phosphatidylinositol 4 5 bisphosphate → Phosphate + 0.01 phosphatidyl 1D myo 4 inositol yeast specific  (cytosol)
   Genes: PCCGCIGL_04153 or PCCGCIGL_02159 or PCCGCIGL_04754

264. phosphatidylinositol-4-phosphate 5-kinase, yeast-specfic (rxn09539_c0)
   ATP + 0.01 phosphatidyl 1D myo 4 inositol yeast specific → ADP + H plus + 0.01 Phosphatidylinositol 4 5 bisphosphate  (cytosol)
   Genes: PCCGCIGL_07496

265. peroxisomal acyl CoA thioesterase (rxn08439_z6), EC 3.1.2.2
   Decanoyl_CoA + H2O → CoA + Decanoate + H plus  (peroxisome)
   Genes: PCCGCIGL_06376

266. fatty acid CoA ligase decanoate peroxisomal (rxn08448_z6), EC 6.2.1.3
   ATP + CoA + Decanoate ⇌ AMP + Decanoyl_CoA + PPi  (peroxisome)
   Genes: PCCGCIGL_04700

267. Phosphatidyl-N-methylethanolamine N-methyltransferase, yeast-specific (rxn09535_c0)
   S Adenosyl L methionine + 0.01 Phosphatidyl N dimethylethanolamine → S Adenosyl homocysteine + H plus + 0.01 Lecithin  (cytosol)
   Genes: PCCGCIGL_00650

268. peroxisomal acyl CoA thioesterase (rxn08447_z6)
   H2O + Octanoyl_CoA → CoA + H plus + octanoate  (peroxisome)
   Genes: PCCGCIGL_06376

269. fatty acid CoA ligase octanoate peroxisomal (rxn08457_z6), EC 6.2.1.3
   ATP + CoA + octanoate ⇌ AMP + Octanoyl_CoA + PPi  (peroxisome)
   Genes: PCCGCIGL_04700

270. diphosphoinositol-1,3,4,6-tetrakisphosphate synthase (rxn13387_c0)
   ATP + Inositol 1 3 4 5 6 pentakisphosphate → ADP + Diphosphoinositol_tetrakisphosphate  (cytosol)
   Genes: PCCGCIGL_02785

271. diphosphoinositol-1,3,4,6-tetrakisphosphate diphosphohydrolase (rxn13386_c0)
   H2O + Diphosphoinositol_tetrakisphosphate → H plus + Inositol 1 3 4 5 6 pentakisphosphate + Phosphate  (cytosol)
   Genes: PCCGCIGL_00539

272. riboflavin synthase (rxn30057_c0), EC 2.5.1.9
   2 6 7 Dimethyl 8 1 D ribityllumazine → 4-(1-D-Ribitylamino)-5-aminouracil + Riboflavin  (cytosol)
   Genes: PCCGCIGL_04874

273. riboflavin synthase (rxn30056_c0), EC 2.5.1.9
   4-(1-D-Ribitylamino)-5-aminouracil + 3 4 dihydroxy 2 butanone4 phosphate → 6 7 Dimethyl 8 1 D ribityllumazine + 2 H2O + Phosphate  (cytosol)
   Genes: PCCGCIGL_02489